(R)-pantothenate biosynthesis in Comamonas serinivorans

Class: Cofactor biosynthesis. Proteins placed by automatic annotation (unreviewed entries).

Sub-pathway: (R)-pantoate from 3-methyl-2-oxobutanoate
Step 1 of 2: 3-methyl-2-oxobutanoate hydroxymethyltransferase (EC 2.1.2.11). Genes: panB (CCO03_07335, A0A1Y0ELJ1)
  (6R)-5,10-methylene-5,6,7,8-tetrahydrofolate + 3-methyl-2-oxobutanoate + H2O = 2-dehydropantoate + (6S)-5,6,7,8-tetrahydrofolate [RHEA:11824]
Step 2 of 2: 2-dehydropantoate 2-reductase (EC 1.1.1.169). Genes: CCO03_03060 (A0A1Y0ESF8), CCO03_11145 (A0A1Y0EU00)
  (R)-pantoate + NADP(+) = 2-dehydropantoate + NADPH + H(+) [RHEA:16233]

Sub-pathway: beta-alanine from L-aspartate
Step 1 of 1: aspartate 1-decarboxylase (EC 4.1.1.11). Genes: panD (CCO03_11485, A0A1Y0EPN3)
  L-aspartate + H(+) = beta-alanine + CO2 [RHEA:19497]

Sub-pathway: (R)-pantothenate from (R)-pantoate and beta-alanine
Step 1 of 1: pantoate--beta-alanine ligase (AMP-forming) (EC 6.3.2.1). Genes: panC (CCO03_15340, A0A1Y0EQL6)
  (R)-pantoate + beta-alanine + ATP = (R)-pantothenate + AMP + diphosphate + H(+) [RHEA:10912]
